Organism: Ananas comosus
Source: MapMan bin assignment (PLAZA 5.0)

Class zeta (2):
Aco008013, Aco024386

Class theta (1):
LOC109715339

Class tau (20):
- LOC109714293 (glutathione S-transferase U17-like)
- LOC109715505 (glutathione S-transferase U19-like)
- LOC109724785 (glutathione transferase GST 23-like)
- Aco013929
- Aco016581
- Aco030418
- LOC109714571 (glutathione S-transferase U17-like)
- LOC109708428 (glutathione transferase GST 23-like)
- Aco013924
- LOC109708568 (probable glutathione S-transferase)
- Aco017891
- Aco013915
- LOC109706639 (glutathione S-transferase U10-like)
- Aco013927
- LOC109712989 (probable glutathione S-transferase parA)
- Aco017890
- Aco013919
- Aco030421
- Aco008723
- LOC109714292 (glutathione S-transferase U18-like)

Class phi (10):
Aco011980 Aco013071 Aco018344 LOC109708723 LOC109713017 LOC109713148 LOC109713782 LOC109714149 LOC109720055 LOC109727752

Class lambda (1):
- Aco001511

Class TCHQD (1):
LOC109726812

MapMan bin: Redox homeostasis > glutathione-based redox regulation > glutathione S-transferase activities
Identifier: 10.3.3
Parent bin: Redox homeostasis > glutathione-based redox regulation
Child terms with annotated genes: Redox homeostasis > glutathione-based redox regulation > glutathione S-transferase activities > class zeta glutathione S-transferase (2); Redox homeostasis > glutathione-based redox regulation > glutathione S-transferase activities > class theta glutathione S-transferase (1); Redox homeostasis > glutathione-based redox regulation > glutathione S-transferase activities > class tau glutathione S-transferase (20); Redox homeostasis > glutathione-based redox regulation > glutathione S-transferase activities > class phi glutathione S-transferase (10); Redox homeostasis > glutathione-based redox regulation > glutathione S-transferase activities > class lambda glutathione S-transferase (1); Redox homeostasis > glutathione-based redox regulation > glutathione S-transferase activities > class TCHQD glutathione S-transferase (1)
